Organism: Thellungiella parvula
Source: TparvulaCyc enzyme list, placed on PMN pathways by enzyme name (computationally predicted pathway/genome database)

Reactions in order:
1. α,α-trehalose + H2O => β-D-glucopyranose + α-D-glucopyranose (EC 3.2.1.28; location: periplasm (sensu Gram-negative Bacteria), cytosol)
   enzyme: trehalase, encoded by TP7G22010
2. D-glucopyranose + ATP => D-glucopyranose 6-phosphate + ADP + H+ (EC 2.7.1.1, 2.7.1.2)
   enzyme: hexokinase, encoded by TP3G18070, TP3G33200, TP7G26020, TP1G34820, TP1G37290, TP7G28370, TP_UN0813_001, TP_UN0814_001
   enzyme: glucokinase, encoded by TP7G35480

Genes (10): TP7G22010, TP3G18070, TP3G33200, TP7G26020, TP1G34820, TP1G37290, TP7G28370, TP7G35480, TP_UN0813_001, TP_UN0814_001

The pathway described above is: trehalose degradation II (cytosolic)

Identifier: PWY0-1182
Pathway class: Trehalose Degradation
Linked pathways: α,α-trehalose -> trehalose biosynthesis I; β-D-glucose 6-phosphate -> glycolysis I (from glucose 6-phosphate)
Evidence in the reference record: experimental

Summary (from the reference record of this pathway):
General information: Until recently, the existence of α,α-trehalose (a disaccharide widespread among microorganisms and invertebrates and involved in stress protection, particularly with regard to desiccation, freezing, and heat stress), in vascular plants was under debate. However, trehalose has since been shown to be present in Arabidopsis [PMID 11161063, 11520870]. Trehalase, the enzyme activity that hydrolyses α,α-trehalose, is present in all organs of higher plants, with the highest activities in flowers. In Arabidopsis, trehalase activity is present in multiple tissues and it is particularly high in flowers [PMID 11161063]. In Arabidopsis, the formation of Clubroot, a disease characterized by stunted growth and by gall formation in the root system of infected plants, resulted in a strong increase in trehalase activity in the roots (including the hypocotyls) [PMID 12118885].
